# Peripheral Neuropathy, Myopathy, Hoarseness, and Hearing Loss

Organism: Mus musculus
Source: Rat Genome Database disease ontology annotations
Evidence codes: ISO sequence orthology

Genes annotated directly (1):
- Myh14 (myosin, heavy polypeptide 14): ISO from OMIM; ISO from ClinVar PMID:15015131

Identifier: DOID:9002779
Synonyms: PERIPHERAL NEUROPATHY-MYOPATHY-HOARSENESS-HEARING LOSS SYNDROME; PNMHH
Parent terms: is a muscular disease; is a peripheral nervous system disease; is a Hearing Loss; is a Hoarseness
